Pyruvate fermentation to lactate in Caldilinea aerophila DSM 14535 = NBRC 104270

Class: Fermentation. Proteins placed by automatic annotation (unreviewed entries).

Sub-pathway: (S)-lactate from pyruvate
Step 1 of 1: L-lactate dehydrogenase (EC 1.1.1.27). Genes: ldh (CLDAP_29010, I0I6Q3)
  (S)-lactate + NAD(+) = pyruvate + NADH + H(+) [RHEA:23444]
